Coenzyme metabolism > molybdenum cofactor biosynthesis > molybdopterin biosynthesis > molybdopterin synthase complex > sulfur carrier component CNX7
Setaria italica, MapMan bin assignment (PLAZA 5.0)

Identifier: 7.1.2.2.2
Parent bin: Coenzyme metabolism > molybdenum cofactor biosynthesis > molybdopterin biosynthesis > molybdopterin synthase complex

Genes assigned to this bin (1):
- Seita.1G196000
